Amino sugar and nucleotide sugar metabolism - Bacillus weihaiensis
KEGG pathway bwh00520
Organism: Bacillus weihaiensis (Prokaryotes > Bacteria > Bacilli > Bacillus)
The steps and any description are KEGG's general ones. This genome's genes are matched to them by orthology.
Class: Metabolism > Glycan biosynthesis and metabolism

## UDP-MurNAc biosynthesis, Fru-6P => UDP-MurNAc (module M00995, complete in this genome)
1. D-Fructose 6-phosphate => D-Glucosamine 6-phosphate. L-Glutamine + D-Fructose 6-phosphate <=> L-Glutamate + D-Glucosamine 6-phosphate (R00768, EC 2.6.1.16). Catalysed by glutamine---fructose-6-phosphate transaminase (isomerizing): A9C19_18875.
2. D-Glucosamine 6-phosphate <=> alpha-D-Glucosamine 1-phosphate. alpha-D-Glucosamine 1-phosphate <=> D-Glucosamine 6-phosphate (R02060, EC 5.4.2.10). Catalysed by phosphoglucosamine mutase: A9C19_18880.
3. alpha-D-Glucosamine 1-phosphate => N-Acetyl-alpha-D-glucosamine 1-phosphate. Acetyl-CoA + alpha-D-Glucosamine 1-phosphate <=> CoA + N-Acetyl-alpha-D-glucosamine 1-phosphate (R05332, EC 2.3.1.157). Catalysed by bifunctional UDP-N-acetylglucosamine pyrophosphorylase / glucosamine-1-phosphate N-acetyltransferase: A9C19_19660.
4. N-Acetyl-alpha-D-glucosamine 1-phosphate => UDP-N-acetyl-alpha-D-glucosamine. UTP + N-Acetyl-alpha-D-glucosamine 1-phosphate <=> Diphosphate + UDP-N-acetyl-alpha-D-glucosamine (R00416, EC 2.7.7.23). Catalysed by bifunctional UDP-N-acetylglucosamine pyrophosphorylase / glucosamine-1-phosphate N-acetyltransferase: A9C19_19660.
5. UDP-N-acetyl-alpha-D-glucosamine => UDP-N-acetyl-3-(1-carboxyvinyl)-D-glucosamine. Phosphoenolpyruvate + UDP-N-acetyl-alpha-D-glucosamine <=> UDP-N-acetyl-3-(1-carboxyvinyl)-D-glucosamine + Orthophosphate (R00660, EC 2.5.1.7). Catalysed by UDP-N-acetylglucosamine 1-carboxyvinyltransferase: A9C19_19040, A9C19_00785, A9C19_00555.
6. UDP-N-acetyl-3-(1-carboxyvinyl)-D-glucosamine => UDP-N-acetylmuramate. UDP-N-acetylmuramate + NAD+ <=> UDP-N-acetyl-3-(1-carboxyvinyl)-D-glucosamine + NADH + H+ (R03191, EC 1.3.1.98). Catalysed by UDP-N-acetylmuramate dehydrogenase: A9C19_11615. Alternatively: UDP-N-acetylmuramate + NADP+ <=> UDP-N-acetyl-3-(1-carboxyvinyl)-D-glucosamine + NADPH + H+ (R03192, EC 1.3.1.98). Catalysed by UDP-N-acetylmuramate dehydrogenase: A9C19_11615.

## UDP-Glc biosynthesis, Glc => UDP-Glc (module M00549, complete in this genome)
1. alpha-D-Glucose => alpha-D-Glucose 6-phosphate. ATP + alpha-D-Glucose <=> ADP + alpha-D-Glucose 6-phosphate (R01786, EC 2.7.1.2). Catalysed by glucokinase: A9C19_01005, A9C19_06305.
2. alpha-D-Glucose 6-phosphate <=> D-Glucose 1-phosphate. D-Glucose 1-phosphate <=> alpha-D-Glucose 6-phosphate (R00959, EC 5.4.2.2). Catalysed by phosphoglucomutase: A9C19_16160.
3. D-Glucose 1-phosphate <=> UDP-glucose. UTP + D-Glucose 1-phosphate <=> Diphosphate + UDP-glucose (R00289, EC 2.7.7.9). Catalysed by UTP--glucose-1-phosphate uridylyltransferase: A9C19_01035, A9C19_01670.

## UDP-Gal biosynthesis, Gal => UDP-Gal (module M00554, complete in this genome)
1. alpha-D-Galactose => alpha-D-Galactose 1-phosphate. ATP + alpha-D-Galactose <=> ADP + alpha-D-Galactose 1-phosphate (R01092, EC 2.7.1.6). Catalysed by galactokinase: A9C19_14160.
2. alpha-D-Galactose 1-phosphate <=> UDP-alpha-D-galactose. UDP-glucose + alpha-D-Galactose 1-phosphate <=> D-Glucose 1-phosphate + UDP-alpha-D-galactose (R00955, EC 2.7.7.12). Catalysed by UDPglucose--hexose-1-phosphate uridylyltransferase: A9C19_14150.

## GDP-Man biosynthesis, Fru-6P => GDP-Man (module M01000, partly present)
1. D-Fructose 6-phosphate <=> D-Mannose 6-phosphate. D-Mannose 6-phosphate <=> D-Fructose 6-phosphate (R00772, EC 5.3.1.8). Catalysed by mannose-6-phosphate isomerase: A9C19_01985, A9C19_02340.
2. D-Mannose 6-phosphate <=> D-Mannose 1-phosphate. Reaction R01818. No gene is listed for this step.
3. D-Mannose 1-phosphate <=> GDP-mannose. GTP + D-Mannose 1-phosphate <=> Diphosphate + GDP-mannose (R00885, EC 2.7.7.13). Catalysed by mannose-1-phosphate guanylyltransferase: A9C19_01630, A9C19_18785.

## Further reactions
UDP-glucose => UDP-glucuronate. UDP-glucose + H2O + 2 NAD+ <=> UDP-glucuronate + 2 NADH + 2 H+ (R00286, EC 1.1.1.22). Catalysed by UDPglucose 6-dehydrogenase: A9C19_01430.
UDP-glucose <=> UDP-alpha-D-galactose (R00291, EC 5.1.3.2). Catalysed by UDP-glucose 4-epimerase: A9C19_01620, A9C19_01105, A9C19_14155.
D-Glucosamine 6-phosphate => D-Fructose 6-phosphate. D-Glucosamine 6-phosphate + H2O <=> D-Fructose 6-phosphate + Ammonia (R00765, EC 3.5.99.6). Catalysed by glucosamine-6-phosphate deaminase: A9C19_15320.
UDP-N-acetyl-alpha-D-glucosamine <=> UDP-N-acetyl-D-galactosamine (R00418, EC 5.1.3.7). Catalysed by UDP-N-acetylglucosamine/UDP-N-acetyl-alpha-D-glucosaminouronate 4-epimerase: A9C19_01065.
N-Acetyl-D-glucosamine 6-phosphate => D-Glucosamine 6-phosphate. N-Acetyl-D-glucosamine 6-phosphate + H2O <=> D-Glucosamine 6-phosphate + Acetate (R02059, EC 3.5.1.25). Catalysed by N-acetylglucosamine-6-phosphate deacetylase: A9C19_15315.
N-Acetyl-D-glucosamine => N-Acetyl-D-glucosamine 6-phosphate. Protein N(pi)-phospho-L-histidine + N-Acetyl-D-glucosamine <=> Protein histidine + N-Acetyl-D-glucosamine 6-phosphate (R05199, EC 2.7.1.193). Catalysed by sugar PTS system EIIA component: A9C19_07755.
N-Acetylmuramate => N-Acetylmuramic acid 6-phosphate. N-Acetylmuramate + Protein N(pi)-phospho-L-histidine <=> N-Acetylmuramic acid 6-phosphate + Protein histidine (R08559, EC 2.7.1.192). Catalysed by sugar PTS system EIIA component: A9C19_07755.
alpha-D-Glucose 6-phosphate <=> beta-D-Fructose 6-phosphate (R02740, EC 5.3.1.9). Catalysed by glucose-6-phosphate isomerase: A9C19_03420.
alpha-D-Glucose 6-phosphate <=> D-Fructose 6-phosphate (R13199, EC 5.3.1.9). Catalysed by glucose-6-phosphate isomerase: A9C19_03420.
D-Glucose 1-phosphate <=> ADP-glucose. ATP + D-Glucose 1-phosphate <=> Diphosphate + ADP-glucose (R00948, EC 2.7.7.27). Catalysed by glucose-1-phosphate adenylyltransferase: A9C19_03955, glgC (A9C19_03950).
D-Glucose 1-phosphate <=> CDP-glucose. CTP + D-Glucose 1-phosphate <=> Diphosphate + CDP-glucose (R00956, EC 2.7.7.33). Catalysed by glucose-1-phosphate cytidylyltransferase: A9C19_15635.
D-Glucose => alpha-D-Glucose 6-phosphate. Protein N(pi)-phospho-L-histidine + D-Glucose <=> Protein histidine + alpha-D-Glucose 6-phosphate (R02738, EC 2.7.1.199). Catalysed by sugar PTS system EIIA component: A9C19_07755; glucose PTS system EIICBA or EIICB component: A9C19_12575.

## Other genes on the map
A9C19_10500: lipopolysaccharide biosynthesis protein [K13020; EC 1.1.1.335]
A9C19_01060: UDP-N-acetyl-D-galactosamine dehydrogenase [K02474; EC 1.1.1.136, 1.1.1.-]
A9C19_18790: GDP-mannose 4,6-dehydratase [K01711; EC 4.2.1.47]
A9C19_15620: CDP-glucose 4,6-dehydratase [K01709; EC 4.2.1.45]

## Modules complete in this genome
UDP-Glc biosynthesis, Glc => UDP-Glc (M00549)
UDP-Gal biosynthesis, Gal => UDP-Gal (M00554)
UDP-GlcNAc biosynthesis, prokaryotes, Fru-6P => UDP-GlcNAc (M00909)
UDP-MurNAc biosynthesis, Fru-6P => UDP-MurNAc (M00995)
